Glutamate biosynthesis I

Organism: Corchorus olitorius
Source: Plant Reactome R-COL-1119596; GO: L-glutamate biosynthetic process (GO:0097054)

Inferred computationally, by protein orthology, from the curated rice pathway; names of forms and residue numbers follow that pathway's proteins.

Part of: Amino acid biosynthesis

Steps:

Step 1: glutamate synthase (NADPH)
Reaction: L-Gln + 2OG + NADPH + H+ → 2 L-Glu + NADP+
Location: plastid stroma
Catalyst: glutamate synthase (NADPH) [cytosol], glutamate synthase (NADPH) activity (EC 1.4.1.13)
Where:
  L-Gln = L-glutamine zwitterion
  2OG = 2-oxoglutarate(2-)
  L-Glu = L-glutamate(1-)
  glutamate synthase (NADPH) = any of A0A1R3HC39, Homologues of hydroxyacid oxidase 1 (LOC_OS04G53210.1)
  Homologues of hydroxyacid oxidase 1 (LOC_OS04G53210.1) = any of A0A1R3H5V9, A0A1R3JCX1

Participating genes (3): A0A1R3H5V9, A0A1R3HC39, A0A1R3JCX1